Organism: Methylotuvimicrobium alcaliphilum 20Z. Proteins placed by automatic annotation (unreviewed entries).

Sub-pathway: UDP-alpha-D-glucuronate from UDP-alpha-D-glucose
Step 1 of 1: UDP-glucose 6-dehydrogenase (EC 1.1.1.22). Genes: udg (MEALZ_0384, G4SXM9)
  UDP-alpha-D-glucose + 2 NAD(+) + H2O = UDP-alpha-D-glucuronate + 2 NADH + 3 H(+) [RHEA:23596]

Pathway: UDP-alpha-D-glucuronate biosynthesis (nucleotide-sugar biosynthesis) in Methylotuvimicrobium alcaliphilum 20Z.
